RNA degradation - Corynebacterium afermentans subsp. lipophilum
KEGG pathway cafe03018
Organism: Corynebacterium afermentans subsp. lipophilum (Prokaryotes > Bacteria > Actinomycetota > Corynebacterium)
Genes are placed on KEGG's reference pathway by orthology. The organism may not use every step.
Class: Genetic Information Processing > Folding, sorting and degradation

The correct processing, quality control and turnover of cellular RNA molecules are critical to many aspects in the expression of genetic information. In eukaryotes, two major pathways of mRNA decay exist and both pathways are initiated by poly(A) shortening of the mRNA. In the 5' to 3' pathway, this is followed by decapping which then permits the 5' to 3' exonucleolytic degradation of transcripts. In the 3' to 5' pathway, the exosome, a large multisubunit complex, plays a key role. The exosome exists in archaeal cells, too. In bacteria, endoribonuclease E, a key enzyme involved in RNA decay and processing, organizes a protein complex called degradosome. RNase E or R interacts with the phosphate-dependent exoribonuclease polynucleotide phosphorylase, DEAD-box helicases, and additional factors in the RNA-degrading complex.

## Genes
- rng (CAFEL_08470): Ribonuclease G [K08300; EC 3.1.26.12]
- eno (CAFEL_08045): Enolase [K01689; EC 4.2.1.11]
- pnp (CAFEL_06790): Polyribonucleotide nucleotidyltransferase [K00962; EC 2.7.7.8]
- deaD (CAFEL_04440): ATP-dependent RNA helicase DeaD [K05592; EC 5.6.2.7]
- recQ (CAFEL_10600): ATP-dependent DNA helicase RecQ [K03654; EC 5.6.2.4]
- CAFEL_04565: hypothetical protein [K03628]
- CAFEL_06730: Putative ribonuclease J [K12574; EC 3.1.-.-]
- dnaK (CAFEL_09845): Chaperone protein DnaK [K04043]
- groL1 (CAFEL_02020): 60 kDa chaperonin 1 [K04077; EC 5.6.1.7]
- groL2 (CAFEL_09570): 60 kDa chaperonin 1 [K04077; EC 5.6.1.7]
- CAFEL_03515: Polyphosphate kinase 2 (PPK2) [K22468; EC 2.7.4.34]
- CAFEL_09555: Polyphosphate kinase 2 (PPK2) [K22468; EC 2.7.4.34]
- cca (CAFEL_11085): CCA-adding enzyme [K00974; EC 2.7.7.72, 3.1.3.-, 3.1.4.-]
